TRNA-queuosine biosynthesis in Adhaeribacter rhizoryzae

Class: tRNA modification. Proteins placed by automatic annotation (unreviewed entries).

Member: tRNA-guanosine(34) preQ1 transglycosylase (EC 2.4.2.29). Genes: tgt (F0145_10255, A0A5M6DH12)
  7-aminomethyl-7-carbaguanine + guanosine(34) in tRNA = 7-aminomethyl-7-carbaguanosine(34) in tRNA + guanine [RHEA:24104]
Member: S-adenosylmethionine:tRNA ribosyltransferase-isomerase (EC 2.4.99.17). Genes: queA (F0145_15095, A0A5M6D9M0)
  7-aminomethyl-7-carbaguanosine(34) in tRNA + S-adenosyl-L-methionine = epoxyqueuosine(34) in tRNA + adenine + L-methionine + 2 H(+) [RHEA:32155]
Member: epoxyqueuosine reductase (EC 1.17.99.6). Genes: queG (F0145_02470, A0A5M6DTK5)
  epoxyqueuosine(34) in tRNA + AH2 = queuosine(34) in tRNA + A + H2O [RHEA:32159]
